Hexose metabolism in Anopheles maculatus

Class: Carbohydrate metabolism. Proteins placed by automatic annotation (unreviewed entries).

Member: aldose 1-epimerase (EC 5.1.3.3). Genes: AMAM005245 (A0A182SEM9)
  alpha-D-glucose = beta-D-glucose [RHEA:10264]
  alpha-D-galactose = beta-D-galactose [RHEA:28675]
Member: hexokinase (EC 2.7.1.1); glucokinase (EC 2.7.1.2). Genes: AMAM010627 (A0A182SP46)
  D-glucose + ATP = D-glucose 6-phosphate + ADP + H(+) [RHEA:17825]
  a D-hexose + ATP = a D-hexose 6-phosphate + ADP + H(+) [RHEA:22740]
  D-fructose + ATP = D-fructose 6-phosphate + ADP + H(+) [RHEA:16125]
